Peptidoglycan biosynthesis - Chryseobacterium capnotolerans
KEGG pathway ccao00550
Organism: Chryseobacterium capnotolerans (Prokaryotes > Bacteria > Bacteroidota > Chryseobacterium)
The steps and any description are KEGG's general ones. This genome's genes are matched to them by orthology.
Class: Metabolism > Glycan biosynthesis and metabolism

Peptidoglycan is a macromolecule made of long aminosugar strands cross-linked by short peptides. It forms the cell wall in bacteria surrounding the cytoplasmic membrane. The glycan strands are typically comprised of repeating N-acetylglucosamine (GlcNAc) and N-acetylmuramic acid (MurNAc) disaccharides. Each MurNAc is linked to a peptide of three to five amino acid residues. Disaccharide subunits are first assembled on the cytoplasmic side of the bacterial membrane on a polyisoprenoid anchor (lipid I and II). Polymerization of disaccharide subunits by transglycosylases and cross-linking of glycan strands by transpeptidases occur on the other side of the membrane. Bacterial cell wall biosynthesis inhibitors form a major class of antibiotics.

Reactions:
UDP-N-acetyl-alpha-D-glucosamine => UDP-N-acetyl-3-(1-carboxyvinyl)-D-glucosamine. Phosphoenolpyruvate + UDP-N-acetyl-alpha-D-glucosamine <=> UDP-N-acetyl-3-(1-carboxyvinyl)-D-glucosamine + Orthophosphate (R00660, EC 2.5.1.7). Catalysed by UDP-N-acetylglucosamine 1-carboxyvinyltransferase: murA (H5J24_02505).
UDP-N-acetyl-3-(1-carboxyvinyl)-D-glucosamine => UDP-N-acetylmuramate. UDP-N-acetylmuramate + NAD+ <=> UDP-N-acetyl-3-(1-carboxyvinyl)-D-glucosamine + NADH + H+ (R03191, EC 1.3.1.98). Catalysed by UDP-N-acetylmuramate dehydrogenase: murB (H5J24_02435).
UDP-N-acetylmuramate => UDP-N-acetylmuramoyl-L-alanine. ATP + UDP-N-acetylmuramate + L-Alanine <=> ADP + Orthophosphate + UDP-N-acetylmuramoyl-L-alanine (R03193, EC 6.3.2.8). Catalysed by UDP-N-acetylmuramate--alanine ligase: H5J24_23250.
UDP-N-acetylmuramoyl-L-alanyl-gamma-D-glutamyl-L-lysine + D-Alanyl-D-alanine => UDPMurNAc(oyl-L-Ala-D-gamma-Glu-L-Lys-D-Ala-D-Ala). ATP + UDP-N-acetylmuramoyl-L-alanyl-gamma-D-glutamyl-L-lysine + D-Alanyl-D-alanine <=> ADP + Orthophosphate + UDPMurNAc(oyl-L-Ala-D-gamma-Glu-L-Lys-D-Ala-D-Ala) (R04573, EC 6.3.2.10). Catalysed by UDP-N-acetylmuramoyl-tripeptide--D-alanyl-D-alanine ligase: H5J24_04840.
UDP-N-acetylmuramoyl-L-alanyl-gamma-D-glutamyl-meso-2,6-diaminopimelate + D-Alanyl-D-alanine => UDP-N-acetylmuramoyl-L-alanyl-D-glutamyl-6-carboxy-L-lysyl-D-alanyl-D-alanine. ATP + UDP-N-acetylmuramoyl-L-alanyl-gamma-D-glutamyl-meso-2,6-diaminopimelate + D-Alanyl-D-alanine <=> ADP + Orthophosphate + UDP-N-acetylmuramoyl-L-alanyl-D-glutamyl-6-carboxy-L-lysyl-D-alanyl-D-alanine (R04617, EC 6.3.2.10). Catalysed by UDP-N-acetylmuramoyl-tripeptide--D-alanyl-D-alanine ligase: H5J24_04840.
UDP-N-acetyl-3-(1-carboxyvinyl)-D-glucosamine => UDP-N-acetylmuramate. UDP-N-acetylmuramate + NADP+ <=> UDP-N-acetyl-3-(1-carboxyvinyl)-D-glucosamine + NADPH + H+ (R03192, EC 1.3.1.98). Catalysed by UDP-N-acetylmuramate dehydrogenase: murB.
D-Alanine <=> D-Alanyl-D-alanine. ATP + 2 D-Alanine <=> ADP + Orthophosphate + D-Alanyl-D-alanine (R01150, EC 6.3.2.4). Catalysed by D-alanine-D-alanine ligase: H5J24_18885.
trans,trans-Farnesyl diphosphate => di-trans,poly-cis-Undecaprenyl diphosphate. trans,trans-Farnesyl diphosphate + 8 Isopentenyl diphosphate <=> di-trans,poly-cis-Undecaprenyl diphosphate + 8 Diphosphate (R06447, EC 2.5.1.31). Catalysed by undecaprenyl diphosphate synthase: H5J24_24650.
di-trans,poly-cis-Undecaprenyl diphosphate => di-trans,poly-cis-Undecaprenyl phosphate. di-trans,poly-cis-Undecaprenyl diphosphate + H2O <=> di-trans,poly-cis-Undecaprenyl phosphate + Orthophosphate (R05627, EC 3.6.1.27). Catalysed by undecaprenyl-diphosphatase: H5J24_14360; undecaprenyl-diphosphatase: H5J24_13180.

Other genes on the map:
H5J24_21725: transglycosylase domain-containing protein [K05366; EC 2.4.99.28, 3.4.16.4]
H5J24_23260: FtsW/RodA/SpoVE family cell cycle protein [K03588; EC 2.4.99.28]
rodA (H5J24_21635): rod shape-determining protein RodA [K05837; EC 2.4.99.28]
H5J24_23280: PASTA domain-containing protein [K03587; EC 3.4.16.4]
dacB (H5J24_07930): D-alanyl-D-alanine carboxypeptidase/D-alanyl-D-alanine-endopeptidase [K07259; EC 3.4.16.4, 3.4.21.-]
